A KEGG organism pathway
Organism: Aerococcus sp. Group 1 (Prokaryotes > Bacteria > Bacilli > Aerococcus)
Projected from a reference pathway through KEGG orthologs, so not all of it need apply to this organism.
Only part of this genome's gene assignments is listed here.

[Interactions and regulation (reference wiring, genes placed by orthology)]
  Orthophosphate is linked to HMPREF9243_1788 [phoR] (relation type not given).
  HMPREF9243_2006 [lytS] activates lytT by phosphorylation.

[Genes]
  HMPREF9243_1160: acetyl-CoA C-acetyltransferase [K00626; EC 2.3.1.9]
  glnA (HMPREF9243_1694): glutamine synthetase, type I [K01915; EC 6.3.1.2]
  dnaA (HMPREF9243_0001): chromosomal replication initiator protein DnaA [K02313]
  rpoN (HMPREF9243_2041): RNA polymerase sigma-54 factor [K03092]
  HMPREF9243_1639: serine-type D-Ala-D-Ala carboxypeptidase [K07260; EC 3.4.17.14]
  HMPREF9243_1788: ATPase/histidine kinase/DNA gyrase B/HSP90 domain protein [K07636; EC 2.7.13.3]
  HMPREF9243_1708: PAS domain S-box protein [K07652; EC 2.7.13.3]
  HMPREF9243_2006: LytS/YhcK-type transmembrane receptor domain protein [K07704; EC 2.7.13.3]
  lytT (HMPREF9243_2007): two-component system, LytTR family, response regulator LytT [K07705]
  HMPREF9243_1062: hypothetical protein [K14205; EC 2.3.2.3]
  HMPREF9243_1878: ATPase/histidine kinase/DNA gyrase B/HSP90 domain protein [K19081; EC 2.7.13.3]
  HMPREF9243_1239: low molecular weight phosphotyrosine protein phosphatase [K25307; EC 3.1.3.48]
  HMPREF9243_1632: low molecular weight phosphotyrosine protein phosphatase [K25307; EC 3.1.3.48]

Name of this pathway: Two-component system - Aerococcus sp. Group 1
KEGG pathway aur02020
Class: Environmental Information Processing > Signal transduction
